Sphingolipid metabolism in Hippocampus comes

Class: Lipid metabolism. Proteins placed by automatic annotation (unreviewed entries).

Member: sphingomyelin phosphodiesterase (EC 3.1.4.12). Genes: ENSHCOG00000000470.1 (A0A3Q3E4Q2)
  a sphingomyelin + H2O = phosphocholine + an N-acylsphing-4-enine + H(+) [RHEA:19253]
  an N-(acyl)-sphingosylphosphocholine + H2O = an N-acyl-sphingoid base + phosphocholine + H(+) [RHEA:45300]
  1-O-octadecyl-sn-glycero-3-phosphocholine + H2O = 1-O-octadecyl-sn-glycerol + phosphocholine + H(+) [RHEA:39923]
  a sphingosylphosphocholine + H2O = a sphingoid base + phosphocholine + H(+) [RHEA:45296]
  1-hexadecanoyl-sn-glycero-3-phosphocholine + H2O = 1-hexadecanoyl-sn-glycerol + phosphocholine + H(+) [RHEA:41119]
  N-(hexadecanoyl)-sphing-4-enine-1-phosphocholine + H2O = N-hexadecanoylsphing-4-enine + phosphocholine + H(+) [RHEA:45644]
  N-(tetracosanoyl)-sphing-4-enine-1-phosphocholine + H2O = N-tetracosanoyl-sphing-4-enine + phosphocholine + H(+) [RHEA:45324]
  N-(15Z-tetracosenoyl)sphing-4-enine-1-phosphocholine + H2O = N-(15Z-tetracosenoyl)-sphing-4-enine + phosphocholine + H(+) [RHEA:45320]
Member: sphingomyelin phosphodiesterase (EC 3.1.4.12). Genes: ENSHCOG00000005211.1 (A0A3Q2XJ05)
  a sphingomyelin + H2O = phosphocholine + an N-acylsphing-4-enine + H(+) [RHEA:19253]
  N-(hexadecanoyl)-sphing-4-enine-1-phosphocholine + H2O = N-hexadecanoylsphing-4-enine + phosphocholine + H(+) [RHEA:45644]
Member: ceramidase (EC 3.5.1.23). Genes: ENSHCOG00000007036.1 (A0A3Q2XMX1), ENSHCOG00000013293.1 (A0A3Q2Y1C8), ENSHCOG00000018420.1 (A0A3Q3DL52)
  an N-acylsphing-4-enine + H2O = sphing-4-enine + a fatty acid [RHEA:20856]
  N-(9Z-octadecenoyl)-sphing-4-enine + H2O = sphing-4-enine + (9Z)-octadecenoate [RHEA:41299]
  an N-acylsphinganine + H2O = sphinganine + a fatty acid [RHEA:33551]
Member. Genes: ENSHCOG00000001110.1 (A0A3Q2X923), ENSHCOG00000002352.1 (A0A3Q2XBE2), ENSHCOG00000005722.1 (A0A3Q2XIE6), ENSHCOG00000006688.1 (A0A3Q2XKI0), ENSHCOG00000017559.1 (A0A3Q2Y8P7), ENSHCOG00000020233.1 (A0A3Q2YES2), ENSHCOG00000009402.1 (A0A3Q2YT82), ENSHCOG00000014180.1 (A0A3Q3DG80)
  sphinganine + octadecanoyl-CoA = N-(octadecanoyl)-sphinganine + CoA + H(+) [RHEA:36547]
Member. Genes: ENSHCOG00000004543.1 (A0A3Q2XFR7)
  UDP-alpha-D-xylose + an N-acylsphing-4-enine = a beta-D-xylosyl-(1<->1')-N-acylsphing-4-enine + UDP + H(+) [RHEA:70243]
  N-(9Z-octadecenoyl)-sphing-4-enine + UDP-alpha-D-xylose = beta-D-xylosyl-(1<->1')-N-(9Z-octadecenoyl)-sphing-4-enine + UDP + H(+) [RHEA:70247]
Other members. Genes: ENSHCOG00000004301.1 (A0A3Q2YZW1), ENSHCOG00000021055.1 (A0A3Q3ECT7)
